# Bacterial secretion system - Borrelia chilensis
KEGG pathway bchi03070
Organism: Borrelia chilensis (Prokaryotes > Bacteria > Spirochaetota > Borreliella)
Genes are placed on KEGG's reference pathway by orthology. The organism may not use every step.
Class: Environmental Information Processing > Membrane transport

Gram-negative bacteria secrete a wide range of proteins whose functions include biogenesis of organelles, such as pilli and flagella, nutrient acquisition, virulence, and efflux of drugs and other toxins. Six distinct secretion systems have been shown to mediate protein export through the inner and outer membranes of Gram-negative bacteria. These pathways are highly conserved throughout the Gram-negative bacterial species. In Gram-positive bacteria, secreted proteins are commonly translocated across the single membrane by the Sec pathway or the two-arginine (Tat) pathway.

Genes:
- OY14_03265: preprotein translocase subunit SecD [K03072]
- OY14_03270: preprotein translocase subunit SecF [K03074]
- OY14_01935: preprotein translocase subunit SecE [K03073]
- OY14_00260: preprotein translocase subunit SecG [K03075]
- OY14_02475: preprotein translocase subunit SecY [K03076]
- OY14_03260: membrane protein [K03210]
- OY14_02185: insertase [K03217]
- secA (OY14_00745): preprotein translocase subunit SecA [K03070; EC 7.4.2.8]
- OY14_00370: cell division protein FtsY [K03110]
- OY14_03475: signal recognition particle [K03106; EC 3.6.5.4]
